Pathway: Efferocytosis - Pseudomonas nanhaiensis
KEGG pathway pnn04148
Organism: Pseudomonas nanhaiensis (Prokaryotes > Bacteria > other Gammaproteobacteria > Halopseudomonas)
Derived from the reference map by orthology, which does not show that the pathway is active here.
Only part of this genome's gene assignments is listed here.
Class: Cellular Processes > Transport and catabolism

## Genes
- petA (KEM63_03135): ubiquinol-cytochrome c reductase iron-sulfur subunit [K00411; EC 7.1.1.8]
- KEM63_02790: type III PLP-dependent enzyme [K01581; EC 4.1.1.17]
